3-deoxy-D-manno-octulosonate biosynthesis in Salinisphaera japonica YTM-1

Class: Carbohydrate biosynthesis. Proteins placed by automatic annotation (unreviewed entries).

Sub-pathway: 3-deoxy-D-manno-octulosonate from D-ribulose 5-phosphate
Step 2 of 3: 3-deoxy-8-phosphooctulonate synthase (EC 2.5.1.55). Genes: kdsA (SAJA_10705, A0A423PM16)
  D-arabinose 5-phosphate + phosphoenolpyruvate + H2O = 3-deoxy-alpha-D-manno-2-octulosonate-8-phosphate + phosphate [RHEA:14053]
